DTTP biosynthesis in Ureibacillus thermosphaericus

Class: Pyrimidine metabolism. Proteins placed by automatic annotation (unreviewed entries).

Member: thymidylate synthase (EC 2.1.1.45). Genes: thyA (HNR36_002857, A0A840PWR4)
  dUMP + (6R)-5,10-methylene-5,6,7,8-tetrahydrofolate = 7,8-dihydrofolate + dTMP [RHEA:12104]
